# Ribosome biogenesis in eukaryotes - Pseudohongiella spirulinae
KEGG pathway pspi03008
Organism: Pseudohongiella spirulinae (Prokaryotes > Bacteria > other Gammaproteobacteria > Pseudohongiella)
Genes are placed on KEGG's reference pathway by orthology. The organism may not use every step.
Class: Genetic Information Processing > Translation

Genes:
PS2015_1595: Ribonuclease 3 [K03685; EC 3.1.26.3]
PS2015_105: Oligoribonuclease (3'->5' exoribonuclease) [K13288; EC 3.1.-.-]
